Organism: Chlamydomonas reinhardtii
Source: MapMan bin assignment (PLAZA 5.0)

Genes assigned to this bin (1):
- CHLRE_09g393691v5 (uncharacterized protein)

MapMan bin: Lipid metabolism > sphingolipid biosynthesis > ceramide kinase
Identifier: 5.4.13
Parent bin: Lipid metabolism > sphingolipid biosynthesis
